Pathway: Protein processing in endoplasmic reticulum - Parolsenella catena
KEGG pathway pcat04141
Organism: Parolsenella catena (Prokaryotes > Bacteria > Actinomycetota > Parolsenella)
The steps and any description are KEGG's general ones. This genome's genes are matched to them by orthology.
Class: Genetic Information Processing > Folding, sorting and degradation

[Genes]
- htpG (Pcatena_05270): chaperone protein HtpG [K04079]
- Pcatena_00990: hypothetical protein [K13993]
